# Folate transport and metabolism - Ixodes scapularis (black-legged tick)
KEGG pathway isc04981
Organism: Ixodes scapularis (black-legged tick) (Eukaryotes > Animals > other Arthropods > Chelicerates)
Derived from the reference map by orthology, which does not show that the pathway is active here.
Class: Organismal Systems > Digestive system

## Genes
pug (120838747): C-1-tetrahydrofolate synthase, cytoplasmic [K00288; EC 1.5.1.5, 3.5.4.9, 6.3.4.3]
8042767: ABC transporter G family member 21 isoform X1 [K05681]
8051983: serine hydroxymethyltransferase, mitochondrial [K00600; EC 2.1.2.1]
Shmt (8052500): serine hydroxymethyltransferase isoform X1 [K00600; EC 2.1.2.1]
8025720: thymidylate synthase [K00560; EC 2.1.1.45]
8051581: ATP-binding cassette sub-family C member 4 [K05673]
8030220: folate receptor gamma isoform X2 [K13649]
8023777: betaine--homocysteine S-methyltransferase 1 [K00544; EC 2.1.1.5]
